Glycine biosynthesis in Oceanisphaera avium

Class: Amino-acid biosynthesis. Proteins placed by automatic annotation (unreviewed entries).

Sub-pathway: glycine from L-serine
Step 1 of 1: glycine hydroxymethyltransferase (EC 2.1.2.1). Genes: glyA (CBP12_06700, A0A1Y0CX17)
  (6R)-5,10-methylene-5,6,7,8-tetrahydrofolate + glycine + H2O = (6S)-5,6,7,8-tetrahydrofolate + L-serine [RHEA:15481]
